One subsystem of EMBL GEMs Enterovibrio coralii CAIM 912, a genome-scale metabolic model of Enterovibrio coralii CAIM 912: 4 reactions and 2 genes.
The model file names no subsystems; reactions are grouped by the subsystem or pathway that their identifiers have in BiGG, VMH, KEGG or MetaCyc, so a group may be only a fragment of its pathway.

1. Dihydrodipicolinate reductase (NADH) reversible, EC 1.3.1.26
   2,3-Dihydrodipicolinate + H+ + NADH <-> NAD+ + 2,3,4,5-Tetrahydrodipicolinate  (cytosol)

2. L-2,3,4,5-tetrahydrodipicolinate N2-acetyltransferase, EC 2.3.1.89
   Acetyl-CoA + H2O + 2,3,4,5-Tetrahydrodipicolinate -> CoA + N-Acetyl-L-2-amino-6-oxopimelate  (cytosol)
   Genes: WP_067415307.1

3. E N-acetyl-L,L-diaminopimelate aminotransferase, EC 2.6.1.-
   L-Glutamate + N-Acetyl-L-2-amino-6-oxopimelate <-> 2-Oxoglutarate + N6-Acetyl-LL-2,6-diaminoheptanedioate  (cytosol)
   Genes: WP_067419042.1

4. N-acetyl-L,L-diaminopimelate deacetylase, EC 3.5.1.47
   H2O + N6-Acetyl-LL-2,6-diaminoheptanedioate <-> LL-2,6-Diaminoheptanedioate + Acetate  (cytosol)

Subsystem: Lysine biosynthesis